Regulon: Thhalv10012721m.g targets
Species: Eutrema salsugineum
Database: PlantRegMap
Method: promoter motif matches that lie in conserved elements or pass the FunTFBS conservation filter

Targets with a functional binding site (FunTFBS) (3):
Thhalv10012898m.g Thhalv10018166m.g Thhalv10028380m.g

Targets with a motif in a conserved element (86):
Thhalv10025437m.g, Thhalv10025242m.g, Thhalv10023083m.g, Thhalv10007360m.g, Thhalv10006751m.g, Thhalv10004404m.g, Thhalv10019906m.g, Thhalv10010018m.g, Thhalv10008513m.g, Thhalv10014233m.g, Thhalv10017783m.g, Thhalv10026668m.g, Thhalv10028765m.g, Thhalv10021801m.g, Thhalv10009201m.g, Thhalv10017650m.g, Thhalv10004769m.g, Thhalv10002070m.g, Thhalv10007691m.g, Thhalv10000942m.g, Thhalv10014684m.g, Thhalv10007762m.g, Thhalv10003869m.g, Thhalv10017086m.g, Thhalv10003357m.g,
Thhalv10000172m.g, Thhalv10014360m.g, Thhalv10016458m.g, Thhalv10006946m.g, Thhalv10026043m.g, Thhalv10025862m.g, Thhalv10007142m.g, Thhalv10021570m.g, Thhalv10005277m.g, Thhalv10013287m.g, Thhalv10021142m.g, Thhalv10018012m.g, Thhalv10001838m.g, Thhalv10008190m.g, Thhalv10016714m.g, Thhalv10010207m.g, Thhalv10025734m.g, Thhalv10010233m.g, Thhalv10028538m.g, Thhalv10015178m.g, Thhalv10004295m.g, Thhalv10013136m.g, Thhalv10018871m.g, Thhalv10006126m.g, Thhalv10026455m.g,
Thhalv10007106m.g, Thhalv10024248m.g, Thhalv10026042m.g, Thhalv10003828m.g, Thhalv10008786m.g, Thhalv10015174m.g, Thhalv10006357m.g, Thhalv10004842m.g, Thhalv10007307m.g, Thhalv10006765m.g, Thhalv10013882m.g, Thhalv10003834m.g, Thhalv10011329m.g, Thhalv10020471m.g, Thhalv10018646m.g, Thhalv10009227m.g, Thhalv10016087m.g, Thhalv10008530m.g, Thhalv10020367m.g, Thhalv10024269m.g, Thhalv10016362m.g, Thhalv10016848m.g, Thhalv10019447m.g, Thhalv10011503m.g, Thhalv10017331m.g,
Thhalv10024429m.g, Thhalv10006986m.g, Thhalv10024520m.g, Thhalv10001433m.g, Thhalv10003648m.g, Thhalv10011303m.g, Thhalv10016366m.g, Thhalv10006821m.g, Thhalv10022022m.g, Thhalv10017238m.g, Thhalv10008518m.g
